L-arginine degradation via AST pathway in Pseudomonas sihuiensis

Class: Amino-acid degradation. Proteins placed by automatic annotation (unreviewed entries).

Sub-pathway: L-glutamate and succinate from L-arginine
Step 2 of 5: N-succinylarginine dihydrolase (EC 3.5.3.23). Genes: astB (SAMN05216363_0569, A0A1H2L976)
  N(2)-succinyl-L-arginine + 2 H2O + 2 H(+) = N(2)-succinyl-L-ornithine + 2 NH4(+) + CO2 [RHEA:19533]
Step 4 of 5: succinylglutamate-semialdehyde dehydrogenase (EC 1.2.1.71). Genes: astD (SAMN05216363_0568, A0A1H2L849)
  N-succinyl-L-glutamate 5-semialdehyde + NAD(+) + H2O = N-succinyl-L-glutamate + NADH + 2 H(+) [RHEA:10812]
Step 5 of 5: succinylglutamate desuccinylase (EC 3.5.1.96). Genes: astE (SAMN05216363_0571, A0A1H2L8W4)
  N-succinyl-L-glutamate + H2O = L-glutamate + succinate [RHEA:15169]
